Pathway: Naphthalene degradation - Zobellia laminariae
KEGG pathway zla00626
Organism: Zobellia laminariae (Prokaryotes > Bacteria > Bacteroidota > Zobellia)
Genes are placed on KEGG's reference pathway by orthology. The organism may not use every step.
Only part of this genome's gene assignments is listed here.
Class: Metabolism > Xenobiotics biodegradation and metabolism

Reactions:
- 1-Hydroxymethylnaphthalene => 1-Naphthaldehyde. 1-Hydroxymethylnaphthalene + NAD+ <=> 1-Naphthaldehyde + NADH + H+ (R06917, EC 1.1.1.1). Catalysed by S-(hydroxymethyl)glutathione dehydrogenase / alcohol dehydrogenase: Q5W13_17840.
- (2-Naphthyl)methanol => 2-Naphthaldehyde. (2-Naphthyl)methanol + NAD+ <=> 2-Naphthaldehyde + NADH + H+ (R06927, EC 1.1.1.1). Catalysed by S-(hydroxymethyl)glutathione dehydrogenase / alcohol dehydrogenase: Q5W13_17840.
